One subsystem of EMBL GEMs Thalassospira lucentensis MCCC 1A00383 DSM 14000, a genome-scale metabolic model of Thalassospira lucentensis MCCC 1A00383 DSM 14000: 21 reactions and 26 genes.
The model file names no subsystems; reactions are grouped by the subsystem or pathway that their identifiers have in BiGG, VMH, KEGG or MetaCyc, so a group may be only a fragment of its pathway.

1. Alcohol dehydrogenase (ethanol, NADP), EC 1.1.1.1, 1.1.1.184, 1.1.1.2
   Ethanol + NADP+ ⇌ Acetaldehyde + H+ + NADPH  (cytosol)
   Genes: WP_022732515.1

2. Enolase, EC 4.2.1.11
   D-Glycerate 2-phosphate ⇌ H2O + Phosphoenolpyruvate  (cytosol)
   Genes: WP_022732341.1

3. Pyruvate kinase, EC 2.7.1.40
   ADP + H+ + Phosphoenolpyruvate → ATP + Pyruvate  (cytosol)
   Genes: WP_022730268.1 or WP_022730470.1

4. Pyruvate-ferredoxin oxidoreductase, EC 1.2.7.1, 1.2.7.11
   CoA + Pyruvate + 2 Oxidized ferredoxin → Acetyl-CoA + CO2 + H+ + 2 Reduced ferredoxin  (cytosol)

5. Phosphoenolpyruvate synthase, EC 2.7.9.2
   ATP + H2O + Pyruvate → AMP + 2 H+ + Phosphoenolpyruvate + Phosphate  (cytosol)
   Genes: WP_022734408.1

6. Glucose 6 phosphate isomerase, EC 5.3.1.9
   Beta D glucose 6 phosphate ⇌ D-Fructose 6-phosphate  (cytosol)
   Genes: WP_022732427.1

7. Phosphofructokinase, EC 2.7.1.11
   ATP + D-Fructose 6-phosphate → ADP + D-Fructose 1,6-bisphosphate + H+  (cytosol)
   Genes: WP_022733120.1

8. Fructose-bisphosphate aldolase, EC 4.1.2.13
   D-Fructose 1,6-bisphosphate ⇌ Dihydroxyacetone phosphate + Glyceraldehyde 3-phosphate  (cytosol)
   Genes: WP_022730785.1 or WP_022731543.1

9. Triose-phosphate isomerase, EC 5.3.1.1
   Dihydroxyacetone phosphate ⇌ Glyceraldehyde 3-phosphate  (cytosol)
   Genes: WP_022731546.1 or WP_022731636.1 or WP_022732345.1

10. Glyceraldehyde-3-phosphate dehydrogenase, EC 1.2.1.59
   Glyceraldehyde 3-phosphate + NAD+ + Phosphate ⇌ 3-Phospho-D-glyceroyl phosphate + H+ + NADH  (cytosol)
   Genes: WP_022730332.1

11. Glyceraldehyde-3-phosphate dehydrogenase (NAD(P)+) (phosphorylating), EC 1.2.1.59
   3-Phospho-D-glyceroyl phosphate + H+ + NADPH → Glyceraldehyde 3-phosphate + NADP+ + Phosphate  (cytosol)
   Genes: WP_022730332.1

12. Phosphoglycerate kinase, EC 2.7.2.3
   3-Phospho-D-glycerate + ATP ⇌ 3-Phospho-D-glyceroyl phosphate + ADP  (cytosol)
   Genes: WP_022731636.1

13. Fructose-bisphosphatase, EC 3.1.3.11
   D-Fructose 1,6-bisphosphate + H2O → D-Fructose 6-phosphate + Phosphate  (cytosol)
   Genes: WP_022730509.1 or WP_022731544.1 or WP_022732649.1

14. Glucose-6-phosphate isomerase, EC 5.3.1.9
   D-Glucose 6-phosphate ⇌ D-Fructose 6-phosphate  (cytosol)
   Genes: WP_022732427.1

15. Glycine-cleavage complex, EC 1.8.1.4
   NAD+ + Dihydrolipolprotein → H+ + NADH + Lipoylprotein  (cytosol)
   Genes: WP_022733831.1

16. Hexokinase (D-glucose:ATP), EC 2.7.1.2
   ATP + D-Glucose → ADP + D-Glucose 6-phosphate + H+  (cytosol)
   Genes: WP_022731207.1 or WP_022733172.1 or WP_022733338.1

17. PEPCK re, EC 4.1.1.32
   GTP + Oxaloacetate → CO2 + GDP + Phosphoenolpyruvate  (cytosol)
   Genes: WP_022733860.1

18. Phosphoglycerate mutase, EC 5.4.2.12
   D-Glycerate 2-phosphate ⇌ 3-Phospho-D-glycerate  (cytosol)
   Genes: WP_022732523.1 or WP_022733395.1 or WP_033368743.1

19. Glycogen phosphorylase
   Glycogen + Phosphate → D-Glucose 1-phosphate  (cytosol)

20. Glucose-1-phosphate adenylyltransferase, EC 2.7.7.27
   ATP + D-Glucose 1-phosphate + H+ → ADPglucose + Diphosphate  (cytosol)
   Genes: WP_022730311.1

21. Glycogen synthase (ADPGlc), EC 2.4.1.21
   ADPglucose → ADP + Glycogen + H+  (cytosol)
   Genes: WP_081649463.1

Genes: WP_022732515.1, WP_022732341.1, WP_022730785.1, WP_022731543.1, WP_022730509.1, WP_022731544.1, WP_022732649.1, WP_022732427.1, WP_022730332.1, WP_022733831.1, WP_081649463.1, WP_022730311.1, WP_022731207.1, WP_022733172.1, WP_022733338.1, WP_022733860.1, WP_022733120.1, WP_022731636.1, WP_022732523.1, WP_022733395.1, WP_033368743.1, WP_022734408.1, WP_022730268.1, WP_022730470.1, WP_022731546.1, WP_022732345.1

Subsystem: Glycolysis / Gluconeogenesis